Organism: Halomonas beimenensis. Proteins placed by automatic annotation (unreviewed entries).

Sub-pathway: D-glycero-alpha-D-manno-heptose 7-phosphate and D-glycero-beta-D-manno-heptose 7-phosphate from sedoheptulose 7-phosphate
Step 1 of 1: D-sedoheptulose-7-phosphate isomerase (EC 5.3.1.28). Genes: gmhA1 (BEI_1198, A0A291P5N5)
  2 D-sedoheptulose 7-phosphate = D-glycero-alpha-D-manno-heptose 7-phosphate + D-glycero-beta-D-manno-heptose 7-phosphate [RHEA:27489]

Pathway: D-glycero-D-manno-heptose 7-phosphate biosynthesis (carbohydrate biosynthesis) in Halomonas beimenensis.
